1-deoxy-D-xylulose 5-phosphate biosynthesis in Domibacillus iocasae

Class: Metabolic intermediate biosynthesis. Proteins placed by automatic annotation (unreviewed entries).

Sub-pathway: 1-deoxy-D-xylulose 5-phosphate from D-glyceraldehyde 3-phosphate and pyruvate
Step 1 of 1: 1-deoxy-D-xylulose-5-phosphate synthase (EC 2.2.1.7). Genes: dxs (BA724_09010, A0A1E7DNZ5)
  D-glyceraldehyde 3-phosphate + pyruvate + H(+) = 1-deoxy-D-xylulose 5-phosphate + CO2 [RHEA:12605]
